Fructose and mannose metabolism - Delftia sp. Cs1-4
KEGG pathway del00051
Organism: Delftia sp. Cs1-4 (Prokaryotes > Bacteria > Betaproteobacteria > Delftia)
The steps and any description are KEGG's general ones. This genome's genes are matched to them by orthology.
Class: Metabolism > Carbohydrate metabolism

[GDP-Man biosynthesis, Fru-6P => GDP-Man (module M01000, complete in this genome)]
Step 1: D-Fructose 6-phosphate <=> D-Mannose 6-phosphate. D-Mannose 6-phosphate <=> D-Fructose 6-phosphate (R00772, EC 5.3.1.8). Catalysed by mannose-1-phosphate guanylyltransferase / mannose-6-phosphate isomerase: DelCs14_1001.
Step 2: D-Mannose 6-phosphate <=> D-Mannose 1-phosphate (R01818, EC 5.4.2.8). Catalysed by phosphomannomutase: DelCs14_2835.
Step 3: D-Mannose 1-phosphate => GDP-mannose. GTP + D-Mannose 1-phosphate <=> Diphosphate + GDP-mannose (R00885, EC 2.7.7.13). Catalysed by mannose-1-phosphate guanylyltransferase / mannose-6-phosphate isomerase: DelCs14_1001.

[Further reactions]
- D-Fructose => D-Fructose 6-phosphate. ATP + D-Fructose <=> ADP + D-Fructose 6-phosphate (R00760, EC 2.7.1.4). Catalysed by fructokinase: DelCs14_1023.
- D-Fructose 6-phosphate => D-Fructose 1,6-bisphosphate. ATP + D-Fructose 6-phosphate <=> ADP + D-Fructose 1,6-bisphosphate (R00756, EC 2.7.1.11). Catalysed by ATP-dependent phosphofructokinase / diphosphate-dependent phosphofructokinase: DelCs14_1360.
- D-Fructose 1,6-bisphosphate => D-Fructose 6-phosphate. D-Fructose 1,6-bisphosphate + H2O <=> D-Fructose 6-phosphate + Orthophosphate (R00762, EC 3.1.3.11). Catalysed by fructose-1,6-bisphosphatase I: DelCs14_3511.
- D-Fructose 6-phosphate <=> D-Fructose 1,6-bisphosphate. Diphosphate + D-Fructose 6-phosphate <=> Orthophosphate + D-Fructose 1,6-bisphosphate (R00764, EC 2.7.1.90). Catalysed by ATP-dependent phosphofructokinase / diphosphate-dependent phosphofructokinase: DelCs14_1360.
- D-Fructose 1,6-bisphosphate <=> D-Glyceraldehyde 3-phosphate. D-Fructose 1,6-bisphosphate <=> Glycerone phosphate + D-Glyceraldehyde 3-phosphate (R01068, EC 4.1.2.13). Catalysed by fructose-bisphosphate aldolase, class II: DelCs14_5591; fructose-bisphosphate aldolase, class I: DelCs14_2366.
- D-Glyceraldehyde 3-phosphate <=> Glycerone phosphate (R01015, EC 5.3.1.1). Catalysed by triosephosphate isomerase (TIM): DelCs14_1433.
- D-Fructose 1-phosphate <=> Glycerone phosphate + D-Glyceraldehyde (R02568, EC 4.1.2.13). Catalysed by fructose-bisphosphate aldolase, class II: DelCs14_5591; fructose-bisphosphate aldolase, class I: DelCs14_2366.
- D-Fructose 1-phosphate => D-Fructose 1,6-bisphosphate. ATP + D-Fructose 1-phosphate <=> ADP + D-Fructose 1,6-bisphosphate (R13203, EC 2.7.1.56). Catalysed by 1-phosphofructokinase: DelCs14_4011.
- D-Fructose => D-Fructose 1-phosphate. Protein N(pi)-phospho-L-histidine + D-Fructose <=> Protein histidine + D-Fructose 1-phosphate (R03232, EC 2.7.1.202). Catalysed by fructose PTS system EIIBC or EIIC component: DelCs14_4010.
- D-Mannose => D-Mannose 6-phosphate. Protein N(pi)-phospho-L-histidine + D-Mannose <=> Protein histidine + D-Mannose 6-phosphate (R02630, EC 2.7.1.191). Catalysed by mannose PTS system EIIA component: DelCs14_0420.
- L-Rhamnonate => 2-Dehydro-3-deoxy-L-rhamnonate. L-Rhamnonate <=> 2-Dehydro-3-deoxy-L-rhamnonate + H2O (R03774, EC 4.2.1.90). Catalysed by L-rhamnonate dehydratase: DelCs14_0297.
- D-Allose 6-phosphate <=> D-Allulose 6-phosphate (R09030, EC 5.3.1.6). Catalysed by ribose 5-phosphate isomerase B: DelCs14_2227.
- Mannitol <=> D-Fructose. Mannitol + NAD+ <=> D-Fructose + NADH + H+ (R00868, EC 1.1.1.11). Catalysed by D-arabinitol 4-dehydrogenase: DelCs14_1022.
- D-Mannitol 1-phosphate <=> Mannitol. D-Mannitol 1-phosphate + H2O <=> Mannitol + Orthophosphate (R02167, EC 3.1.3.22). Catalysed by mannitol-1-/sugar-/sorbitol-6-/2-deoxyglucose-6-phosphatase: DelCs14_1872.

[Modules complete in this genome]
- GDP-Man biosynthesis, Fru-6P => GDP-Man (M01000)
